MapMan bin: External stimuli response > virus > tobamovirus multiplication > replication host factor (TOM2B)
Species: Zostera marina
Database: MapMan bin assignment (PLAZA 5.0)
Identifier: 26.11.2.3
Parent bin: External stimuli response > virus > tobamovirus multiplication

Genes assigned to this bin (1):
- Zosma04g17180
